RNA polymerase - Thermococcus thioreducens
KEGG pathway ttd03020
Organism: Thermococcus thioreducens (Prokaryotes > Archaea > Methanobacteriota > Thermococcus)
Projected from a reference pathway through KEGG orthologs, so not all of it need apply to this organism.
Only part of this genome's gene assignments is listed here.
Class: Genetic Information Processing > Transcription

Genes
  A3L14_03415: DNA-directed RNA polymerase subunit A' [K03041; EC 2.7.7.6]
  A3L14_03410: DNA-directed RNA polymerase subunit A'' [K03042; EC 2.7.7.6]
  A3L14_02670: DNA-directed RNA polymerase subunit D [K03047; EC 2.7.7.6]
  A3L14_01545: DNA-directed RNA polymerase [K03049; EC 2.7.7.6]
  A3L14_04290: DNA-directed RNA polymerase subunit F [K03051; EC 2.7.7.6]
  A3L14_03425: DNA-directed RNA polymerase subunit H [K03053; EC 2.7.7.6]
  A3L14_02705: DNA-directed RNA polymerase subunit K [K03055; EC 2.7.7.6]
  A3L14_04065: DNA-directed RNA polymerase subunit L [K03056; EC 2.7.7.6]
  A3L14_02695: DNA-directed RNA polymerase subunit N [K03058; EC 2.7.7.6]
  A3L14_04655: DNA-directed RNA polymerase subunit P [K03059; EC 2.7.7.6]
  A3L14_03420: DNA-directed RNA polymerase subunit B [K13798; EC 2.7.7.6]
